A KEGG organism pathway
Organism: Uncinocarpus reesii (Eukaryotes > Fungi > Ascomycetes > Eurotiomycetes)
The steps and any description are KEGG's general ones. This genome's genes are matched to them by orthology.

Reaction sequence 1 (genes listed for only part of it)
1. Keratan sulfate => (Gal)2 (GlcNAc)2 (S)3. Reaction R07805. No gene is listed for this step.
2. (Gal)2 (GlcNAc)2 (S)3 => (Gal)2 (GlcNAc)2 (S)2. Reaction R07806. No gene is listed for this step.
3. (Gal)2 (GlcNAc)2 (S)2 => (Gal)1 (GlcNAc)2 (S)2. Reaction R07807. No gene is listed for this step.
4. (Gal)1 (GlcNAc)2 (S)2 => (Gal)1 (GlcNAc)2 (S)1. G13073 + H2O <=> G13074 + Sulfate (R07808, EC 3.1.6.14). Catalysed by N-acetylglucosamine-6-sulfatase: UREG_04509, UREG_07890.
5. (Gal)1 (GlcNAc)2 (S)1 => (Gal)1 (GlcNAc)1 (S)1. G13074 + H2O <=> G01391 + N-Acetyl-D-glucosamine (R07809, EC 3.2.1.52). Catalysed by hexosaminidase: UREG_01047, UREG_04484, UREG_06574.
  Alternative to steps 4-5: (Gal)1 (GlcNAc)2 (S)2 => (Gal)1 (GlcNAc)1 (S)1. G13073 + H2O <=> G01391 + N-Acetyl-D-glucosamine 6-sulfate (R07810, EC 3.2.1.52). Catalysed by hexosaminidase: UREG_01047, UREG_04484, UREG_06574.

Further reactions
  (GlcA)1 (GlcNAc)1 (S)1 => (GlcA)1 (GlcNAc)1. G09660 + H2O <=> G02632 + Sulfate (R07819, EC 3.1.6.14). Catalysed by N-acetylglucosamine-6-sulfatase: UREG_04509, UREG_07890.
  (GlcA)1 (GlcNAc)2 <=> (GlcA)1 (GlcNAc)1. G00711 + H2O <=> G10008 + N-Acetyl-D-glucosamine (R10831, EC 3.2.1.52). Catalysed by beta-N-acetylhexosaminidase: UREG_01639, UREG_07724.

Name of this pathway: Glycosaminoglycan degradation - Uncinocarpus reesii
KEGG pathway ure00531
Class: Metabolism > Glycan biosynthesis and metabolism
